Organism: Marchantia polymorpha
Source: MapMan bin assignment (MapMan store resource 538)

Genes assigned to this bin (1):
- mapoly0072s0094

MapMan bin: Vesicle trafficking > multi-pathway trafficking regulation > clathrin coated vesicle (CCV) machinery > CCV accessory factor activities > accessory protein (PlCALM3)
Identifier: 22.5.1.8.7
Parent bin: Vesicle trafficking > multi-pathway trafficking regulation > clathrin coated vesicle (CCV) machinery > CCV accessory factor activities
